Urate degradation in Dicrurus megarhynchus

Class: Purine metabolism. Proteins placed by automatic annotation (unreviewed entries).

Sub-pathway: (S)-allantoin from urate
Step 1 of 3: factor independent urate hydroxylase (EC 1.7.3.3). Genes: Uox (DICMEG_R04678, A0A7L0AAE5)
  urate + O2 + H2O = 5-hydroxyisourate + H2O2 [RHEA:21368]
